Molybdopterin biosynthesis in Streptomyces malaysiensis

Class: Cofactor biosynthesis. Proteins placed by automatic annotation (unreviewed entries).

Member: molybdopterin molybdotransferase (EC 2.10.1.1). Genes: SMF913_28847 (A0A2J7YZD6), SMF913_14738 (A0A2J7ZEK5)
  adenylyl-molybdopterin + molybdate = Mo-molybdopterin + AMP + H(+) [RHEA:35047]
Member: GTP 3',8-cyclase (EC 4.1.99.22). Genes: moaA (SMF913_12449, A0A2J7Z819)
  GTP + AH2 + S-adenosyl-L-methionine = (8S)-3',8-cyclo-7,8-dihydroguanosine 5'-triphosphate + 5'-deoxyadenosine + L-methionine + A + H(+) [RHEA:49576]
Member: cyclic pyranopterin monophosphate synthase (EC 4.6.1.17). Genes: moaC (SMF913_28846, A0A291SVQ4)
  (8S)-3',8-cyclo-7,8-dihydroguanosine 5'-triphosphate = cyclic pyranopterin phosphate + diphosphate [RHEA:49580]
Other members. Genes: SMF913_28845 (A0A291SVU6)
